Pentose phosphate pathway in Kribbella caucasensis

Class: Carbohydrate degradation. Proteins placed by automatic annotation (unreviewed entries).

Sub-pathway: D-glyceraldehyde 3-phosphate and beta-D-fructose 6-phosphate from D-ribose 5-phosphate and D-xylulose 5-phosphate (non-oxidative stage)
Step 2 of 3: transaldolase (EC 2.2.1.2). Genes: tal (EV643_108172, A0A4R6KCS4)
  D-sedoheptulose 7-phosphate + D-glyceraldehyde 3-phosphate = D-erythrose 4-phosphate + beta-D-fructose 6-phosphate [RHEA:17053]

Sub-pathway: D-ribulose 5-phosphate from D-glucose 6-phosphate (oxidative stage)
Step 1 of 3: glucose-6-phosphate dehydrogenase (NADP(+)) (EC 1.1.1.49); glucose-6-phosphate dehydrogenase [NAD(P)(+)] (EC 1.1.1.363). Genes: zwf (EV643_108174, A0A4R6KF52), zwf (EV643_102231, A0A4R6KLX2)
  D-glucose 6-phosphate + NADP(+) = 6-phospho-D-glucono-1,5-lactone + NADPH + H(+) [RHEA:15841]
Step 2 of 3: 6-phosphogluconolactonase (EC 3.1.1.31). Genes: pgl (EV643_108176, A0A4R6KC70)
  6-phospho-D-glucono-1,5-lactone + H2O = 6-phospho-D-gluconate + H(+) [RHEA:12556]
Step 3 of 3: phosphogluconate dehydrogenase (NADP(+)-dependent, decarboxylating) (EC 1.1.1.44). Genes: EV643_111156 (A0A4R6K9F0)
  6-phospho-D-gluconate + NADP(+) = D-ribulose 5-phosphate + CO2 + NADPH [RHEA:10116]
